Galactose metabolism in Scedosporium apiospermum

Class: Carbohydrate metabolism. Proteins placed by automatic annotation (unreviewed entries).

Member: galactokinase (EC 2.7.1.6). Genes: SAPIO_CDS0127 (A0A084GHK6)
  alpha-D-galactose + ATP = alpha-D-galactose 1-phosphate + ADP + H(+) [RHEA:13553]
Member: UDP-glucose--hexose-1-phosphate uridylyltransferase (EC 2.7.7.12). Genes: SAPIO_CDS8467 (A0A084FZP4)
  alpha-D-galactose 1-phosphate + UDP-alpha-D-glucose = alpha-D-glucose 1-phosphate + UDP-alpha-D-galactose [RHEA:13989]
Member: UDP-glucose 4-epimerase (EC 5.1.3.2). Genes: SAPIO_CDS8403 (A0A084FZJ4)
  UDP-alpha-D-glucose = UDP-alpha-D-galactose [RHEA:22168]
